L-threonine degradation via oxydo-reductase pathway in Arcticibacterium luteifluviistationis

Class: Amino-acid degradation. Proteins placed by automatic annotation (unreviewed entries).

Sub-pathway: glycine from L-threonine
Step 2 of 2: glycine C-acetyltransferase (EC 2.3.1.29). Genes: kbl (DJ013_18010, A0A2Z4GF15)
  glycine + acetyl-CoA = (2S)-2-amino-3-oxobutanoate + CoA [RHEA:20736]
